Fe-Mo cofactor biosynthesis in Nonomuraea jabiensis

Class: Cofactor biosynthesis. Proteins placed by automatic annotation (unreviewed entries).

Other members. Genes: HD596_010315 (A0A7W9GGT9)
